A KEGG organism pathway
Organism: Drosophila arizonae (Eukaryotes > Animals > Insects > Diptera)
Projected from a reference pathway through KEGG orthologs, so not all of it need apply to this organism.

[Interactions and regulation (reference wiring, genes placed by orthology)]
  fj inhibits ds.
  ds binds ft.
  ft indirectly inhibits dachs.
  ft activates ex.
  dachs inhibits wts.
  wts inhibits yki by phosphorylation.
  ex binds Mer.
  ex activates hpo.
  Mer binds kibra.
  Mer activates sav.
  kibra activates sav.
  hpo activates wts and mats by phosphorylation.
  ed/fred binds ed/fred.
  ed/fred binds Act79B group (Act79B, Act42A, Act57B, Act88F, Act5C, Act87E).
  Act79B group indirectly inhibits wts.
  108621549 [CSNK1E] activates ft by phosphorylation.
  lft activates ft.
  l(2)gl inhibits aPKC.
  aPKC indirectly activates Rassf.
  Rassf inhibits hpo.
  egr activates wgn.
  wgn indirectly activates bsk.
  bsk indirectly inhibits wts.
  Gug binds ft.
  app indirectly activates dachs.
  fj activates ft.
  p53 activates hpo.
  The complex of yki + sd induces expression of dia, CycE, Myc/108620486 [MYC], ex, kibra, fj, crb, dally, wg, upd2/upd3/upd1, vn and Krn.
  crb binds crb.
  crb activates ex.
  jub inhibits sav and wts.
  l(2)gl indirectly inhibits yki.
  The complex of hth + tsh + yki induces expression of Myc/108620486 [MYC].

[Genes]
  lft (108611379): LIX1-like protein [K16673]
  fj (108617441): extracellular serine/threonine protein kinase four-jointed [K16674]
  ds (108611552): protein dachsous isoform X1 [K16507]
  ft (108611084): cadherin-related tumor suppressor [K16669]
  108621549: discs overgrown protein kinase [K08960; EC 2.7.11.1]
  Gug (108613975): arginine-glutamic acid dipeptide repeats protein isoform X1 [K05628]
  app (108614310): uncharacterized protein LOC108614310 [K16675; EC 2.3.1.225]
  Zyx (108617767): lipoma-preferred partner homolog [K16676]
  dachs (108611809): unconventional myosin-VIIb isoform X1 [K16677]
  l(2)gl (108611651): protein lethal(2) giant larvae [K06094]
  aPKC (108615145): atypical protein kinase C isoform X1 [K06069; EC 2.7.11.13]
  Rassf (108621147): serine-rich adhesin for platelets [K09851]
  mts (108610140): serine/threonine-protein phosphatase PP2A [K04382; EC 3.1.3.16]
  Pp2A-29B (108610971): serine/threonine-protein phosphatase PP2A 65 kDa regulatory subunit isoform X1 [K03456]
  tws (108618813): protein phosphatase PP2A 55 kDa regulatory subunit isoform X1 [K04354]
  p53 (108621828): cellular tumor antigen p53 [K10149]
  egr (108616538): protein eiger isoform X1 [K16678]
  wgn (108619949): tumor necrosis factor receptor superfamily member wengen [K16679]
  bsk (108610426): stress-activated protein kinase JNK [K04440; EC 2.7.11.24]
  ed (108611326): Down syndrome cell adhesion molecule-like protein Dscam2 isoform X1 [K16680]
  fred (108611821): uncharacterized protein LOC108611821 isoform X1 [K16680]
  Act79B (108614118): actin, larval muscle [K05692]
  Act42A (108615881): actin-42A [K05692]
  Act57B (108617110): actin-57B [K05692]
  Act88F (108618289): actin, indirect flight muscle [K05692]
  Act5C (108619712): actin-5C [K05692]
  Act87E (108621169): actin-87E [K05692]
  crb (108620142): protein crumbs [K16681]
  baz (108619449): partitioning defective 3 homolog isoform X1 [K04237]
  par-6 (108618713): partitioning defective protein 6 [K06093]
  sdt (108617875): uncharacterized protein LOC108617875 isoform X1 [K06091]
  jub (108619235): LIM domain-containing protein jub isoform X1 [K16682]
  scrib (108621077): protein lap4 isoform X1 [K16175]
  dlg1 (108619351): disks large 1 tumor suppressor protein isoform X1 [K12076]
  Dlg5 (108611487): disks large homolog 5 [K24050]
  ex (108610499): protein expanded [K16683]
  Mer (108619509): moesin/ezrin/radixin homolog 2 [K16684]
  kibra (108608741): protein kibra [K16685]
  hpo (108616718): serine/threonine-protein kinase hippo [K04412]
  sav (108621825): scaffold protein salvador [K16686]
  wts (108619304): serine/threonine-protein kinase Warts [K08791; EC 2.7.11.1]
  mats (108618876): MOB kinase activator-like 1 isoform X1 [K06685]
  yki (108616082): transcriptional coactivator yorkie isoform X1 [K16687]
  14-3-3zeta (108615867): 14-3-3 protein zeta isoform X1 [K16197]
  14-3-3epsilon (108619035): 14-3-3 protein epsilon [K06630]
  Mad (108610072): protein mothers against dpp isoform X1 [K04676]
  sd (108619422): protein scalloped isoform X1 [K09448]
  hth (108621220): homeobox protein homothorax isoform X1 [K16672]
  tsh (108609590): protein teashirt [K09236]
  dia (108610397): protein diaphanous isoform X1 [K16688]
  CycE (108611979): G1/S-specific cyclin-E isoform X1 [K06626]
  Myc (108620333): myc protein-like [K04377]
  108620486: myc protein-like [K04377]
  dally (108613268): division abnormally delayed protein [K02306]
  wg (108611685): protein wingless [K03209]
  upd2 (108618151): uncharacterized protein LOC108618151 [K16689]
  upd3 (108618152): uncharacterized protein LOC108618152 [K16689]
  upd1 (108618424): putative mediator of RNA polymerase II transcription subunit 26 [K16689]
  vn (108614228): protein vein isoform X1 [K16690]
  Krn (108612973): protein spitz [K16691]

Name of this pathway: Hippo signaling pathway - fly - Drosophila arizonae
KEGG pathway daz04391
Class: Environmental Information Processing > Signal transduction

Hippo signaling is an evolutionarily conserved signaling pathway that controls organ size during development from flies to humans. The core of the drosophila pathway is a kinase cascade consisting of four proteins including Hippo, Salvador, Warts and Mats. Upon activation by stimuli such as high cell density in cell culture, the Hippo pathway kinase cascade phosphorylates and inhibits the transcriptional co-activator Yorkie, thereby promoting cell apoptosis and restricting organ size overgrowth. When the Hippo pathway is inactivated, Yorkie translocates into the nucleus to bind to transcriptional factors to promote cell growth and proliferation.
